# Glyoxylate and dicarboxylate metabolism - Spiroplasma platyhelix
KEGG pathway splt00630
Organism: Spiroplasma platyhelix (Prokaryotes > Bacteria > Mycoplasmatota > Spiroplasma)
Genes are placed on KEGG's reference pathway by orthology. The organism may not use every step.
Class: Metabolism > Carbohydrate metabolism

[Reactions]
- Glycine => L-Serine. 5,10-Methylenetetrahydrofolate + Glycine + H2O <=> Tetrahydrofolate + L-Serine (R00945, EC 2.1.2.1). Catalysed by glycine hydroxymethyltransferase: glyA (SPLAT_v1c00830).
- Glycine => Ammonia. Glycine + Tetrahydrofolate + NAD+ <=> 5,10-Methylenetetrahydrofolate + Ammonia + CO2 + NADH + H+ (R01221, EC 1.4.1.27). Catalysed by dihydrolipoyl dehydrogenase: pdhD (SPLAT_v1c02130).
